Organism: Quercus lobata
Source: MapMan bin assignment (PLAZA 5.0)

Genes assigned to this bin (4):
- QL07p036300
- LOC115988133 (protein CHROMOSOME TRANSMISSION FIDELITY 7-like)
- LOC115952410 (protein CHROMOSOME TRANSMISSION FIDELITY 7-like)
- LOC115984087 (protein CHROMOSOME TRANSMISSION FIDELITY 7-like)

MapMan bin: Cell cycle organisation > mitosis and meiosis > sister chromatid separation > cohesin establishment > N-acetyltransferase cohesin cofactor (CTF7)
Identifier: 13.3.4.3.3
Parent bin: Cell cycle organisation > mitosis and meiosis > sister chromatid separation > cohesin establishment
